# Oxidative phosphorylation - Pectinophora gossypiella (pink bollworm)
KEGG pathway pgw00190
Organism: Pectinophora gossypiella (pink bollworm) (Eukaryotes > Animals > Insects > Lepidoptera)
Derived from the reference map by orthology, which does not show that the pathway is active here.
Class: Metabolism > Energy metabolism

## Reactions
  Succinate + Quinone => Fumarate + Hydroquinone. Quinone + Succinate <=> Hydroquinone + Fumarate (R02164, EC 1.3.5.1). Catalysed by succinate dehydrogenase (ubiquinone) flavoprotein subunit: SdhA (126373560), 126380611; succinate dehydrogenase (ubiquinone) iron-sulfur subunit: 126377180; succinate dehydrogenase (ubiquinone) cytochrome b560 subunit: 126371540, 126380612; succinate dehydrogenase (ubiquinone) membrane anchor subunit: SdhD (126375336).
  Ubiquinone + NADH + H+ => Ubiquinol + NAD+. Ubiquinone + NADH + H+ + 4 H+ <=> Ubiquinol + NAD+ + 4 H+ (R11945, EC 7.1.1.2). Catalysed by NADH-ubiquinone oxidoreductase chain 1: ND1 (73956692); NADH-ubiquinone oxidoreductase chain 2: ND2 (73956675); NADH-ubiquinone oxidoreductase chain 3: ND3 (73956682); NADH-ubiquinone oxidoreductase chain 4: ND4 (73956689); NADH-ubiquinone oxidoreductase chain 4L: ND4L (73956667); NADH-ubiquinone oxidoreductase chain 5: ND5 (73956688); NADH-ubiquinone oxidoreductase chain 6: ND6 (73956691); NADH dehydrogenase (ubiquinone) Fe-S protein 1: ND-75 (126373643); NADH dehydrogenase (ubiquinone) Fe-S protein 2: 126369850, ND-49 (126379210); NADH dehydrogenase (ubiquinone) Fe-S protein 3: ND-30 (126374432); NADH dehydrogenase (ubiquinone) Fe-S protein 8: Ndufs8 (126369272), 126379819; NADH dehydrogenase (ubiquinone) flavoprotein 1: ND-51 (126370468); NADH dehydrogenase (ubiquinone) flavoprotein 2: ND-24 (126372551), 126375510.
  Ubiquinone + Succinate <=> Ubiquinol + Fumarate (R13223, EC 1.3.5.1). Catalysed by succinate dehydrogenase (ubiquinone) flavoprotein subunit: SdhA, 126380611; succinate dehydrogenase (ubiquinone) iron-sulfur subunit: 126377180.

## Other genes on the map
  ND-18 (126374461): NADH dehydrogenase [ubiquinone] iron-sulfur protein 4, mitochondrial [K03937]
  126374507: NADH dehydrogenase [ubiquinone] iron-sulfur protein 5-like [K03938]
  126374510: NADH dehydrogenase [ubiquinone] iron-sulfur protein 5-like [K03938]
  ND-13A (126366501): probable NADH dehydrogenase [ubiquinone] iron-sulfur protein 6, mitochondrial [K03939]
  126372072: NADH-quinone oxidoreductase subunit
  126374990: NADH-quinone oxidoreductase subunit
  ND-B8 (126382171): NADH dehydrogenase [ubiquinone] 1 alpha subcomplex subunit 2 [K03946]
  ND-MLRQ (126370012): cytochrome c oxidase subunit NDUFA4 [K03948]
  ND-13B (126379094): NADH dehydrogenase [ubiquinone] 1 alpha subcomplex subunit 5 [K03949]
  ND-B14 (126372254): NADH dehydrogenase [ubiquinone] 1 alpha subcomplex subunit 6 [K03950]
  126372260: NADH dehydrogenase [ubiquinone] 1 alpha subcomplex subunit 6-like [K03950]
  126369800: uncharacterized protein LOC126369800 [K03951]
  126376170: NADH dehydrogenase [ubiquinone] 1 alpha subcomplex subunit 7-like [K03951]
  126375031: NADH dehydrogenase [ubiquinone] 1 alpha subcomplex subunit 8-like [K03952]
  ND-19 (126378531): NADH dehydrogenase [ubiquinone] 1 alpha subcomplex subunit 8 [K03952]
  ND-39 (126366288): NADH dehydrogenase [ubiquinone] 1 alpha subcomplex subunit 9, mitochondrial [K03953]
  ND-42 (126376449): NADH dehydrogenase [ubiquinone] 1 alpha subcomplex subunit 10, mitochondrial [K03954]
  ND-ACP (126372193): acyl carrier protein, mitochondrial isoform X1 [K03955]
  ND-B14.7 (126374749): NADH dehydrogenase [ubiquinone] 1 alpha subcomplex subunit 11 [K03956]
  ND-B17.2 (126378545): probable NADH dehydrogenase [ubiquinone] 1 alpha subcomplex subunit 12 [K11352]
  126380195: probable NADH dehydrogenase [ubiquinone] 1 alpha subcomplex subunit 12 [K11352]
  ND-B16.6 (126370628): NADH dehydrogenase [ubiquinone] 1 alpha subcomplex subunit 13 [K11353]
  126371118: NADH dehydrogenase [ubiquinone] 1 alpha subcomplex subunit 13-like [K11353]
  126369327: NADH dehydrogenase [ubiquinone] 1 beta subcomplex subunit 2, mitochondrial-like [K03958]
  ND-B12 (126376747): NADH dehydrogenase [ubiquinone] 1 beta subcomplex subunit 3 [K03959]
  ND-B15 (126371584): uncharacterized protein LOC126371584 [K03960]
  ND-SGDH (126373652): NADH dehydrogenase [ubiquinone] 1 beta subcomplex subunit 5, mitochondrial [K03961]
  ND-B17 (126379035): uncharacterized protein LOC126379035 [K03962]
  ND-B18 (126366794): NADH dehydrogenase [ubiquinone] 1 beta subcomplex subunit 7-like [K03963]
  126379998: NADH dehydrogenase [ubiquinone] 1 beta subcomplex subunit 7-like [K03963]
  ND-ASHI (126379629): NADH dehydrogenase [ubiquinone] 1 beta subcomplex subunit 8, mitochondrial [K03964]
  ND-B22 (126376715): NADH dehydrogenase [ubiquinone] 1 beta subcomplex subunit 9 [K03965]
  126376826: NADH dehydrogenase [ubiquinone] 1 beta subcomplex subunit 9-like [K03965]
  ND-PDSW (126368995): NADH dehydrogenase [ubiquinone] 1 beta subcomplex subunit 10 [K03966]
  NP15.6 (126367428): NADH dehydrogenase [ubiquinone] 1 beta subcomplex subunit 11, mitochondrial [K11351]
  ND-B14.5B (126368100): NADH dehydrogenase [ubiquinone] 1 subunit C2 [K03968]
  126379962: cytochrome b-c1 complex subunit Rieske, mitochondrial-like [K00411; EC 7.1.1.8]
  126381266: cytochrome b-c1 complex subunit Rieske, mitochondrial-like [K00411; EC 7.1.1.8]
  CYTB (73956669): cytochrome b [K00412]
  Cyt-c1 (126372535): cytochrome c1, heme protein, mitochondrial [K00413]
  126370873: cytochrome b-c1 complex subunit 2, mitochondrial-like [K00415]
  UQCR-C2 (126372341): cytochrome b-c1 complex subunit 2, mitochondrial [K00415]
  UQCR-11 (126376081): cytochrome b-c1 complex subunit 6, mitochondrial [K00416]
  126376964: uncharacterized protein LOC126376964 [K00416]
  Uccr (126373005): cytochrome b-c1 complex subunit 7-like [K00417]
  126380538: cytochrome b-c1 complex subunit 7-like [K00417]
  UQCR-Q (126366144): cytochrome b-c1 complex subunit 8 [K00418]
  ox (126376334): cytochrome b-c1 complex subunit 9 [K00419]
  Uqcr11 (126369737): cytochrome b-c1 complex subunit 10-like [K00420]
  Cox10 (126367343): protoheme IX farnesyltransferase, mitochondrial [K02257; EC 2.5.1.141]
  COX3 (73956663): cytochrome c oxidase subunit III [K02262]
  COX1 (73956678): cytochrome c oxidase subunit I [K02256; EC 7.1.1.9]
  COX2 (73956679): cytochrome c oxidase subunit II [K02261]
  126376713: cytochrome c oxidase subunit 4 isoform 1, mitochondrial-like [K02263]
  126376716: cytochrome c oxidase subunit 4 isoform 1, mitochondrial-like [K02263]
  126376846: cytochrome c oxidase subunit 4 isoform 1, mitochondrial-like [K02263]
  126376847: cytochrome c oxidase subunit 4 isoform 1, mitochondrial-like [K02263]
  126376848: cytochrome c oxidase subunit 4 isoform 2, mitochondrial-like [K02263]
  COX5A (126379048): cytochrome c oxidase subunit 5A, mitochondrial [K02264]
  126376733: cytochrome c oxidase subunit 5B, mitochondrial-like [K02265]
  126379985: uncharacterized protein LOC126379985 [K02265]
  levy (126371849): cytochrome c oxidase subunit 6A, mitochondrial [K02266]
  126381843: uncharacterized protein LOC126381843 [K02266]
  COX6B (126372830): uncharacterized protein LOC126372830 [K02267]
  126372831: uncharacterized protein LOC126372831 [K02267]
  cype (126376753): cytochrome c oxidase subunit 6C [K02268]
  126368598: uncharacterized protein LOC126368598 [K02270]
  Cox11 (126372808): cytochrome c oxidase assembly protein COX11, mitochondrial isoform X1 [K02258]
  126371277: cytochrome c oxidase assembly protein COX15 homolog [K02259; EC 1.17.99.9]
  126370914: cytochrome c [K08738]
  126373661: cytochrome c [K08738]
  blw (126374175): ATP synthase subunit alpha, mitochondrial [K02132]
  126369514: ATP synthase subunit beta, mitochondrial-like [K02133; EC 7.1.2.2]
  Atpsyn-beta (126369642): ATP synthase subunit beta, mitochondrial [K02133; EC 7.1.2.2]
  126378861: ATP synthase subunit beta, mitochondrial-like isoform X1 [K02133; EC 7.1.2.2]
  ATPsyngamma (126377586): ATP synthase subunit gamma, mitochondrial [K02136]
  126379727: ATP synthase subunit gamma, mitochondrial-like [K02136]
  ATPsyndelta (126368097): ATP synthase subunit delta, mitochondrial [K02134]
  sun (126367131): protein stunted-like isoform X1 [K02135]
  126369137: ATP synthase subunit O, mitochondrial-like [K02137]
  ATPsynO (126371342): ATP synthase subunit O, mitochondrial [K02137]
  ATP6 (73956662): ATP synthase F0 subunit 6 [K02126]
  126380010: ATP synthase subunit b, mitochondrial-like [K02127]
  ATPsynB (126380375): ATP synthase subunit b, mitochondrial [K02127]
  ATPsynC (126370156): ATP synthase lipid-binding protein, mitochondrial [K02128]
  ATPsynD (126372567): ATP synthase subunit d, mitochondrial [K02138]
  126375064: ATP synthase subunit d, mitochondrial-like [K02138]
  ATPsynE (126379028): ATP synthase subunit e, mitochondrial [K02129]
  ATPsynF (126368764): putative ATP synthase subunit f, mitochondrial [K02130]
  ATPsynG (126371688): ATP synthase subunit g, mitochondrial [K02140]
  126381595: ATP synthase subunit g, mitochondrial-like [K02140]
  ATPsynCF6 (126375344): ATP synthase-coupling factor 6, mitochondrial [K02131]
  ATP8 (73956681): ATP synthase F0 subunit 8 [K02125]
  126373055: V-type proton ATPase catalytic subunit A-like [K02145; EC 7.1.2.2]
  126373265: V-type proton ATPase catalytic subunit
  Vha55 (126377086): V-type proton ATPase subunit [K02147]
  Vha44 (126377572): V-type proton ATPase subunit [K02148]

## Modules complete in this genome
  NADH:ubiquinone oxidoreductase, mitochondria (M00142)
  NADH dehydrogenase (ubiquinone) Fe-S protein/flavoprotein complex, mitochondria (M00143)
  Succinate dehydrogenase (ubiquinone) (M00148)
  Cytochrome bc1 complex respiratory unit (M00151)
  F-type ATPase, eukaryotes (M00158)
  V-type ATPase, eukaryotes (M00160)
